EMBL GEMs Paraburkholderia caballeronis TNe 841: Oxidative Phosphorylation
Organism: Paraburkholderia caballeronis TNe 841
31 reactions and 41 genes.
The model file names no subsystems; reactions are grouped by the subsystem or pathway that their identifiers have in BiGG, VMH, KEGG or MetaCyc, so a group may be only a fragment of its pathway.

1. Cytochrome oxidase bd (ubiquinol-8: 2 protons)
   2 H+ [cytosol] + 0.5 O2 [cytosol] + Ubiquinol-8 [cytosol] => H2O [cytosol] + Ubiquinone-8 [cytosol] + 2 H+ [extracellular space]
   Genes: WP_090546480.1 and WP_090546482.1

2. Cytochrome oxidase bd (ubiquinol-8: 2 protons) (periplasm)
   2 H+ [cytosol] + 0.5 O2 [cytosol] + Ubiquinol-8 [cytosol] => H2O [cytosol] + Ubiquinone-8 [cytosol] + 2 H+ [periplasm]
   Genes: (WP_090546480.1 and WP_090546482.1) or (WP_090549816.1 and WP_090549818.1)

3. Cytochrome oxidase bo3 (ubiquinol-8: 2.5 protons)
   2.5 H+ [cytosol] + 0.5 O2 [cytosol] + Ubiquinol-8 [cytosol] => H2O [cytosol] + Ubiquinone-8 [cytosol] + 2.5 H+ [extracellular space]
   Genes: WP_090544755.1 and WP_090550574.1 and WP_090550579.1 and WP_090551463.1

4. Cytochrome oxidase bo3 (ubiquinol-8: 4 protons) (periplasm)
   4 H+ [cytosol] + 0.5 O2 [cytosol] + Ubiquinol-8 [cytosol] => H2O [cytosol] + Ubiquinone-8 [cytosol] + 4 H+ [periplasm]
   Genes: (WP_090544755.1 and WP_090546993.1 and WP_090549006.1 and WP_090550574.1) or (WP_090544755.1 and WP_090549006.1 and WP_090550574.1 and WP_090550579.1) or (WP_090544755.1 and WP_090550574.1 and WP_090550579.1 and WP_090551463.1)

5. Glycerol-3-phosphate dehydrogenase (ubiquinone-8)
   Glycerol 3-phosphate + Ubiquinone-8 => Dihydroxyacetone phosphate + Ubiquinol-8  (cytosol)
   Genes: WP_090552960.1

6. Glucose dehydrogenase (ubiquinone-8 as acceptor)
   Ubiquinone-8 [cytosol] + D-Glucose [extracellular space] + H2O [extracellular space] => Ubiquinol-8 [cytosol] + D-Gluconate [extracellular space] + H+ [extracellular space]
   Genes: WP_090543541.1

7. Glucose dehydrogenase (ubiquinone-8 as acceptor) (periplasm)
   Ubiquinone-8 [cytosol] + D-Glucose [periplasm] + H2O [periplasm] => Ubiquinol-8 [cytosol] + D-Gluconate [periplasm] + H+ [periplasm]
   Genes: WP_090543541.1

8. D-lactate dehydrogenase
   D-Lactate + Ubiquinone-8 => Pyruvate + Ubiquinol-8  (cytosol)
   Genes: WP_090547174.1

9. Pyruvate oxidase
   H2O + Pyruvate + Ubiquinone-8 => Acetate + CO2 + Ubiquinol-8  (cytosol)
   Genes: WP_090542798.1

10. L-Lactate dehydrogenase (ubiquinone), EC 1.1.2.3
   L-Lactate + Ubiquinone-8 => Pyruvate + Ubiquinol-8  (cytosol)
   Genes: WP_090544216.1 or WP_090552647.1 or (WP_090543653.1 and WP_090543655.1 and WP_090545048.1)

11. NADH dehydrogenase (ubiquinone-8 )
   H+ + NADH + Ubiquinone-8 => NAD+ + Ubiquinol-8  (cytosol)
   Genes: WP_090548156.1

12. NADPH Quinone Reductase (Ubiquinone-8)
   H+ + NADPH + Ubiquinone-8 => NADP+ + Ubiquinol-8  (cytosol)
   Genes: WP_090545608.1 or WP_090546009.1 or WP_090547895.1

13. NAD transhydrogenase, EC 1.6.1.3
   NAD+ + NADPH => NADH + NADP+  (cytosol)
   Genes: WP_090544776.1 and WP_090544777.1

14. Nitrite Reductase (NADH), EC 1.7.1.4
   5 H+ + 3 NADH + Nitrite => 2 H2O + 3 NAD+ + Ammonium  (cytosol)
   Genes: WP_090552189.1 and WP_090552192.1

15. QRr
   H+ + NADPH + Ubiquinone => NADP+ + Ubiquinol  (cytosol)
   Genes: WP_090547046.1

16. Succinate dehyrdogenase
   FADH2 + Ubiquinone-8 => FAD + Ubiquinol-8  (cytosol)
   Genes: WP_090548273.1 and WP_090548275.1 and WP_090548276.1 and WP_090548278.1

17. Succinate dehydrogenase (irreversible)
   Ubiquinone-8 + Succinate => Fumarate + Ubiquinol-8  (cytosol)
   Genes: WP_090548273.1 and WP_090548275.1 and WP_090548276.1 and WP_090548278.1

18. NAD(P) transhydrogenase, EC 1.6.1.1
   NADH [cytosol] + NADP+ [cytosol] + 2 H+ [extracellular space] => 2 H+ [cytosol] + NAD+ [cytosol] + NADPH [cytosol]
   Genes: WP_090544776.1 and WP_090544777.1

19. NAD(P) transhydrogenase (periplasm), EC 1.6.1.1
   NADH [cytosol] + NADP+ [cytosol] + 2 H+ [periplasm] => 2 H+ [cytosol] + NAD+ [cytosol] + NADPH [cytosol]
   Genes: WP_090544776.1 and WP_090544777.1

20. Thioredoxin reductase (NADPH), EC 1.8.1.9
   H+ + NADPH + Oxidized thioredoxin => NADP+ + Reduced thioredoxin  (cytosol)
   Genes: WP_090542380.1 or WP_090542889.1 or WP_090548548.1 or WP_090548872.1 or WP_090550827.1 or (WP_027797264.1 and WP_090542889.1) or (WP_090542380.1 and WP_090542889.1)

21. Crotonobetainyl-CoA: carnitine CoA transferase, EC 2.8.3.21
   L-Carnitine + Crotonobetainyl-CoA <=> L-Carnitinyl-CoA + Crotonobetaine  (cytosol)
   Genes: WP_090544553.1

22. Carnityl-CoA dehydratse, EC 4.2.1.149
   L-Carnitinyl-CoA <=> Crotonobetainyl-CoA + H2O  (cytosol)
   Genes: WP_090545494.1

23. Cytochrome oxidase bd (menaquinol-8: 2 protons) (periplasm)
   2 H+ [cytosol] + Menaquinol 8 [cytosol] + 0.5 O2 [cytosol] => H2O [cytosol] + Menaquinone 8 [cytosol] + 2 H+ [periplasm]
   Genes: WP_090546480.1 and WP_090546482.1

24. L-Lactate dehydrogenase (menaquinone), EC 1.1.2.3
   L-Lactate + Menaquinone 8 => Menaquinol 8 + Pyruvate  (cytosol)
   Genes: WP_090544216.1 or WP_090552647.1 or (WP_090543653.1 and WP_090543655.1 and WP_090545048.1)

25. NADH dehydrogenase (menaquinone-8 & 0 protons)
   H+ + Menaquinone 8 + NADH => Menaquinol 8 + NAD+  (cytosol)
   Genes: WP_090545373.1

26. NADPH Quinone Reductase (Menaquinone-8)
   H+ + Menaquinone 8 + NADPH => Menaquinol 8 + NADP+  (cytosol)
   Genes: WP_090545373.1 or WP_090547895.1

27. Dimethyl sulfoxide reductase (Demethylmenaquinol 8) (periplasm)
   2-Demethylmenaquinol 8 [cytosol] + Dimethyl sulfoxide [periplasm] => 2-Demethylmenaquinone 8 [cytosol] + Dimethyl sulfide [periplasm] + H2O [periplasm]

28. NADPH Quinone Reductase (2-Demethylmenaquinone-8)
   2-Demethylmenaquinone 8 + H+ + NADPH => 2-Demethylmenaquinol 8 + NADP+  (cytosol)
   Genes: WP_090547895.1

29. Tetrathionate Dehydrogenase Demethylmenaquinol 8 periplasm
   2-Demethylmenaquinol 8 [cytosol] + Tetrathionate [periplasm] => 2-Demethylmenaquinone 8 [cytosol] + 2 H+ [periplasm] + 2 Thiosulfate [periplasm]

30. Trimethylamine N-oxide reductase (demethylmenaquinol 8)
   2-Demethylmenaquinol 8 [cytosol] + H+ [extracellular space] + Trimethylamine N-oxide [extracellular space] => 2-Demethylmenaquinone 8 [cytosol] + H2O [extracellular space] + Trimethylamine [extracellular space]

31. Trimethylamine N-oxide reductase (demethylmenaquinol 8) (periplasm)
   2-Demethylmenaquinol 8 [cytosol] + H+ [periplasm] + Trimethylamine N-oxide [periplasm] => 2-Demethylmenaquinone 8 [cytosol] + H2O [periplasm] + Trimethylamine [periplasm]